AGORA2 Microbacterium oleivorans NBRC 103075: Propanoate metabolism
Organism: Microbacterium oleivorans NBRC 103075
12 reactions and 15 genes.
Reactions are grouped by the subsystem they have in other AGORA2 strains.

- 2-Hydroxybutyrate + NAD+ ⇌ 2-Oxobutanoate + H+ + NADH in the cytoplasm. 2-Hydroxybutyrate:NAD+ Oxidoreductase (EC 1.1.1.27), encoded by g.241914.CDS.1945 or g.241914.CDS.1198. Rhea 36374; KEGG R01000; MetaNetX MNXR94796.
- Acetoacetate + ATP + CoA → Acetoacetyl-CoA + AMP + Diphosphate in the cytoplasm. Acetoacetyl Coenzyme A:Acetate Coa-Transferase (EC 6.2.1.16), encoded by unknown gene and (g.241914.CDS.96 or g.241914.CDS.1052 or g.241914.CDS.1811). Rhea 16120; KEGG R01357; MetaNetX MNXR95136.
- CoA + 3-oxopropanoate + NADP+ ⇌ H+ + Malonyl-CoA + NADPH in the cytoplasm. 3-Oxopropanoate:NADP+ oxidoreductase (decarboxylating, CoA-acetylating), encoded by g.241914.CDS.2689. MetaNetX MNXR8994.
- Malonyl-CoA + Pyruvate ⇌ Acetyl-CoA + Oxaloacetate in the cytoplasm. Malonyl CoA pyruvate carboxytransferase, encoded by g.241914.CDS.184. MetaNetX MNXR14578.
- H2O + Oxaloacetate + Propanoyl-CoA → 2-methylcitrate(3-) + CoA + H+ in the cytoplasm. 2-Methylcitrate Synthase (EC 2.3.3.5), encoded by g.241914.CDS.395. Rhea 23783; KEGG R00931; MetaNetX MNXR101417.
- 2-methylcitrate(3-) → (Z)-but-2-ene-1,2,3-tricarboxylate + H2O in the cytoplasm. 2-methylcitrate dehydratase (EC 4.2.1.79), encoded by g.241914.CDS.274. MetaNetX MNXR33677.
- (Z)-but-2-ene-1,2,3-tricarboxylate + H2O ⇌ (2S,3R)-3-hydroxybutane-1,2,3-tricarboxylate in the cytoplasm. 2-Methylisocitrate Dehydratase (EC 4.2.1.99), encoded by g.241914.CDS.355. MetaNetX MNXR3548.
- (2S,3R)-3-hydroxybutane-1,2,3-tricarboxylate ⇌ Pyruvate + Succinate in the cytoplasm. methylisocitrate lyase (EC 4.1.3.30), encoded by g.241914.CDS.226. MetaNetX MNXR3442.
- (S)-methylmalonyl-CoA(5-) + Pyruvate ⇌ Oxaloacetate + Propanoyl-CoA in the cytoplasm. S 2 Methyl 3 oxopropanoyl CoA pyruvate carboxyltransferase, encoded by g.241914.CDS.184. MetaNetX MNXR84576.
- phosphate + Propanoyl-CoA → CoA + Propanoyl phosphate in the cytoplasm. Phosphate acetyltransferase (EC 2.3.1.8), encoded by g.241914.CDS.2323. MetaNetX MNXR4501.
- ADP + Propanoyl phosphate ⇌ ATP + Propionate in the cytoplasm. Propionate kinase (EC 2.7.2.1), encoded by g.241914.CDS.2199. MetaNetX MNXR4375.
- ATP + CoA + Propionate → ADP + phosphate + Propanoyl-CoA in the cytoplasm. Acetate Coenzyme A Ligase (ADP-Forming) (EC 6.2.1.13), encoded by unknown gene and (g.241914.CDS.857 or g.241914.CDS.2176). MetaNetX MNXR95221.

Genes: g.241914.CDS.1945, g.241914.CDS.1198, g.241914.CDS.96, g.241914.CDS.1052, g.241914.CDS.1811, g.241914.CDS.857, g.241914.CDS.2176, g.241914.CDS.184, g.241914.CDS.274, g.241914.CDS.226, g.241914.CDS.395, g.241914.CDS.355, g.241914.CDS.2689, g.241914.CDS.2199, g.241914.CDS.2323